Chorismate biosynthesis in Duganella flavida

Class: Metabolic intermediate biosynthesis. Proteins placed by automatic annotation (unreviewed entries).

Sub-pathway: chorismate from D-erythrose 4-phosphate and phosphoenolpyruvate
Step 1 of 7: 3-deoxy-7-phosphoheptulonate synthase (EC 2.5.1.54). Genes: aroG (GTP46_04450, A0A6L8K7S5), GTP46_11550 (A0A6L8K7W1)
  D-erythrose 4-phosphate + phosphoenolpyruvate + H2O = 7-phospho-2-dehydro-3-deoxy-D-arabino-heptonate + phosphate [RHEA:14717]
Step 2 of 7: 3-dehydroquinate synthase (EC 4.2.3.4); shikimate kinase (EC 2.7.1.71). Genes: aroB (GTP46_01160, A0A6L8K402)
  7-phospho-2-dehydro-3-deoxy-D-arabino-heptonate = 3-dehydroquinate + phosphate [RHEA:21968]
  shikimate + ATP = 3-phosphoshikimate + ADP + H(+) [RHEA:13121]
Step 3 of 7: 3-dehydroquinate dehydratase (EC 4.2.1.10). Genes: aroQ (GTP46_12095, A0A6L8K9T8)
  3-dehydroquinate = 3-dehydroshikimate + H2O [RHEA:21096]
Step 4 of 7: shikimate dehydrogenase (NADP(+)) (EC 1.1.1.25). Genes: aroE (GTP46_12050, A0A6L8KAU2)
  shikimate + NADP(+) = 3-dehydroshikimate + NADPH + H(+) [RHEA:17737]
Step 6 of 7: 3-phosphoshikimate 1-carboxyvinyltransferase (EC 2.5.1.19). Genes: aroA (GTP46_18575, A0A6L8KC95)
  3-phosphoshikimate + phosphoenolpyruvate = 5-O-(1-carboxyvinyl)-3-phosphoshikimate + phosphate [RHEA:21256]
Step 7 of 7: chorismate synthase (EC 4.2.3.5). Genes: aroC (GTP46_25515, A0A6L8KJN5)
  5-O-(1-carboxyvinyl)-3-phosphoshikimate = chorismate + phosphate [RHEA:21020]
